Fatty acid biosynthesis in Chania multitudinisentens RB-25
Subsystem of KBase model GCF_000520015.2, a genome-scale metabolic model of Chania multitudinisentens RB-25. It holds 21 reactions and 25 genes.
The model file names no subsystems; reactions are grouped by the subsystem or pathway that their identifiers have in BiGG, VMH, KEGG or MetaCyc, so a group may be only a fragment of its pathway.

1. biotin-carboxyl-carrier-protein:carbon-dioxide ligase (ADP-forming), EC 6.3.4.14
   ATP + H2CO3 + Holo-[carboxylase] <-> ADP + Phosphate + H+ + Carboxybiotin-carboxyl-carrier protein  (cytosol)
   Genes: Z042_RS06555 and Z042_RS06550 and Z042_RS02580
   KEGG R04385

2. [Acyl-carrier-protein] acetyltransferase
   CoA + H+ + hexadecanoyl-acp <-> Palmitoyl-CoA + ACP  (cytosol)
   Genes: Z042_RS24570 and Z042_RS24575 and Z042_RS13645 and Z042_RS13630 and Z042_RS13635 and Z042_RS17370

3. Malonyl-CoA:[acyl-carrier-protein] S-malonyltransferase, EC 2.3.1.39, 2.3.1.85, 2.3.1.86
   H+ + Malonyl-CoA + ACP <-> CoA + Malonyl-acyl-carrierprotein-  (cytosol)
   Genes: Z042_RS24570 and Z042_RS24575 and Z042_RS13645 and Z042_RS13630 and Z042_RS13635 and Z042_RS17370
   KEGG R01626

4. butyryl-[acyl-carrier protein]:malonyl-[acyl-carrier-protein] C-acyltransferase (decarboxylating), EC 2.3.1.179, 2.3.1.180, 2.3.1.41
   Butyryl-ACP + Malonyl-acyl-carrierprotein- -> CO2 + 3-Oxohexanoyl-[acp] + ACP  (cytosol)
   Genes: (Z042_RS17355 and Z042_RS18680 and Z042_RS09510 and Z042_RS17375) or Z042_RS12075
   KEGG R04952

5. (3R)-3-Hydroxyhexanoyl-[acyl-carrier-protein]:NADP+ oxidoreductase, EC 1.1.1.100, 2.3.1.85, 2.3.1.86
   NADP + D-3-Hydroxyhexanoyl-[acp] <-> NADPH + 3-Oxohexanoyl-[acp]  (cytosol)
   Genes: Z042_RS24005 and Z042_RS08935 and Z042_RS11655 and Z042_RS16315 and Z042_RS02365 and Z042_RS09525 and Z042_RS14670 and Z042_RS17365 and Z042_RS11330
   KEGG R04953

6. acetyl-CoA:[acyl-carrier-protein] S-acetyltransferase, EC 2.3.1.179, 2.3.1.180, 2.3.1.38
   Acetyl-CoA + ACP <-> CoA + Acetyl-ACP  (cytosol)
   Genes: Z042_RS17355 and Z042_RS18680 and Z042_RS09510 and Z042_RS17375
   KEGG R01624

7. Acyl-[acyl-carrier-protein]:malonyl-[acyl-carrier-protein] C-acyltransferase (decarboxylating), EC 2.3.1.179, 2.3.1.180, 2.3.1.41
   Malonyl-acyl-carrierprotein- + Acetyl-ACP -> CO2 + Acetoacetyl-ACP + ACP  (cytosol)
   Genes: (Z042_RS17355 and Z042_RS18680 and Z042_RS09510 and Z042_RS17375) or Z042_RS12075
   KEGG R04355

8. (3R)-3-Hydroxybutanoyl-[acyl-carrier protein]:NADP+ oxidoreductase, EC 1.1.1.100, 2.3.1.85, 2.3.1.86
   NADP + (R)-3-Hydroxybutanoyl-[acyl-carrier protein] <-> NADPH + Acetoacetyl-ACP  (cytosol)
   Genes: Z042_RS24005 and Z042_RS08935 and Z042_RS11655 and Z042_RS16315 and Z042_RS02365 and Z042_RS09525 and Z042_RS14670 and Z042_RS17365 and Z042_RS11330
   KEGG R04533

9. fatty-acyl-ACP synthase (n-C14:0ACP), mitochondrial
   H2O + 2 NADP + CO2 + Myristoyl-ACP + ACP -> 2 NADPH + 2 H+ + Dodecanoyl-ACP + Malonyl-acyl-carrierprotein-  (cytosol)

10. dodecanoyl-[acyl-carrier-protein]:malonyl-[acyl-carrier-protein] C-acyltransferase (decarboxylating), EC 2.3.1.179, 2.3.1.180, 2.3.1.41
   Dodecanoyl-ACP + Malonyl-acyl-carrierprotein- -> CO2 + 3-oxotetradecanoyl-acp + ACP  (cytosol)
   Genes: (Z042_RS17355 and Z042_RS18680 and Z042_RS09510 and Z042_RS17375) or Z042_RS12075
   KEGG R04726

11. (3R)-3-Hydroxytetradecanoyl-[acyl-carrier-protein]:NADP+ oxidoreductase, EC 1.1.1.100, 2.3.1.85, 2.3.1.86
   NADP + HMA <-> NADPH + 3-oxotetradecanoyl-acp  (cytosol)
   Genes: Z042_RS24005 and Z042_RS08935 and Z042_RS11655 and Z042_RS16315 and Z042_RS02365 and Z042_RS09525 and Z042_RS14670 and Z042_RS17365 and Z042_RS11330
   KEGG R04566

12. hexanoyl-[acyl-carrier protein]:malonyl-[acyl-carrier-protein] C-acyltransferase (decarboxylating), EC 2.3.1.179, 2.3.1.180, 2.3.1.41
   H+ + Hexanoyl-ACP + Malonyl-acyl-carrierprotein- -> CO2 + 3-oxooctanoyl-acp + ACP  (cytosol)
   Genes: (Z042_RS17355 and Z042_RS18680 and Z042_RS09510 and Z042_RS17375) or Z042_RS12075
   KEGG R04957

13. (3R)-3-Hydroxyoctanoyl-[acyl-carrier-protein]:NADP+ oxidoreductase, EC 1.1.1.100, 2.3.1.85, 2.3.1.86
   NADP + (R)-3-Hydroxyoctanoyl-[acyl-carrier protein] <-> NADPH + H+ + 3-oxooctanoyl-acp  (cytosol)
   Genes: Z042_RS24005 and Z042_RS08935 and Z042_RS11655 and Z042_RS16315 and Z042_RS02365 and Z042_RS09525 and Z042_RS14670 and Z042_RS17365 and Z042_RS11330
   KEGG R04536

14. Decanoyl-[acyl-carrier protein]:malonyl-[acyl-carrier-protein] C-acyltransferase (decarboxylating), EC 2.3.1.179, 2.3.1.180, 2.3.1.41
   Decanoyl-ACP + Malonyl-acyl-carrierprotein- -> CO2 + 3-oxododecanoyl-acp + ACP  (cytosol)
   Genes: (Z042_RS17355 and Z042_RS18680 and Z042_RS09510 and Z042_RS17375) or Z042_RS12075
   KEGG R04963

15. (3R)-3-Hydroxydodecanoyl-[acyl-carrier-protein]:NADP+ oxidoreductase, EC 1.1.1.100, 2.3.1.85, 2.3.1.86
   NADP + D-3-Hydroxydodecanoyl-[acp] <-> NADPH + 3-oxododecanoyl-acp  (cytosol)
   Genes: Z042_RS24005 and Z042_RS11655 and Z042_RS08935 and Z042_RS16315 and Z042_RS02365 and Z042_RS09525 and Z042_RS14670 and Z042_RS17365 and Z042_RS11330
   KEGG R04964

16. Tetradecanoyl-[acyl-carrier protein]:malonyl-[acyl-carrier-protein] C-acyltransferase (decarboxylating), EC 2.3.1.179, 2.3.1.180, 2.3.1.41
   Myristoyl-ACP + Malonyl-acyl-carrierprotein- -> CO2 + 3-oxohexadecanoyl-acp + ACP  (cytosol)
   Genes: (Z042_RS17355 and Z042_RS18680 and Z042_RS09510 and Z042_RS17375) or Z042_RS12075
   KEGG R04968

17. (3R)-3-Hydroxypalmitoyl-[acyl-carrier-protein]:NADP+ oxidoreductase, EC 1.1.1.100, 2.3.1.85, 2.3.1.86
   NADP + R-3-hydroxypalmitoyl-acyl-carrierprotein- <-> NADPH + 3-oxohexadecanoyl-acp  (cytosol)
   Genes: Z042_RS24005 and Z042_RS08935 and Z042_RS11655 and Z042_RS16315 and Z042_RS02365 and Z042_RS09525 and Z042_RS14670 and Z042_RS17365 and Z042_RS11330
   KEGG R04543

18. Octanoyl-[acyl-carrier protein]:malonyl-[acyl-carrier-protein] C-acyltransferase (decarboxylating), EC 2.3.1.179, 2.3.1.180, 2.3.1.41
   Octanoyl-ACP + Malonyl-acyl-carrierprotein- -> CO2 + 3-oxodecanoyl-acp + ACP  (cytosol)
   Genes: (Z042_RS17355 and Z042_RS18680 and Z042_RS09510 and Z042_RS17375) or Z042_RS12075
   KEGG R04960

19. (3R)-3-Hydroxydecanoyl-[acyl-carrier-protein]:NADP+ oxidoreductase, EC 1.1.1.100, 2.3.1.85, 2.3.1.86
   NADP + (R)-3-Hydroxydecanoyl-[acyl-carrier protein] <-> NADPH + H+ + 3-oxodecanoyl-acp  (cytosol)
   Genes: Z042_RS24005 and Z042_RS08935 and Z042_RS11655 and Z042_RS16315 and Z042_RS02365 and Z042_RS09525 and Z042_RS14670 and Z042_RS17365 and Z042_RS11330
   KEGG R04534

20. fatty-acid--CoA ligase (hexadecenoate), peroxisomal
   ATP + CoA + hexadecenoate -> PPi + AMP + Hexadecenoyl-CoA  (cytosol)
   Genes: Z042_RS23110 and Z042_RS15025

21. Palmitate:CoA ligase (AMP-forming), EC 6.2.1.3
   ATP + CoA + Palmitate -> PPi + AMP + H+ + Palmitoyl-CoA  (cytosol)
   Genes: Z042_RS23110 and Z042_RS15025
   KEGG R01280